A KEGG organism pathway
Organism: Leptotrichia alba (Prokaryotes > Bacteria > Fusobacteriota > Leptotrichia)
Projected from a reference pathway through KEGG orthologs, so not all of it need apply to this organism.
Only part of this genome's gene assignments is listed here.

## Reaction sequence 1
Step 1: L-Serine => O-Acetyl-L-serine. L-Serine + Acetyl-CoA <=> O-Acetyl-L-serine + CoA (R00586, EC 2.3.1.30). Catalysed by serine O-acetyltransferase: epsC (AB8B28_10925).
Step 2: O-Acetyl-L-serine + Hydrogen sulfide => L-Cysteine. O-Acetyl-L-serine + Hydrogen sulfide <=> L-Cysteine + Acetate (R00897, EC 2.5.1.47). Catalysed by cysteine synthase: cysK (AB8B28_10930).

## Further reactions
* Sulfite <=> Hydrogen sulfide. Hydrogen sulfide + 3 NADP+ + 3 H2O <=> Sulfite + 3 NADPH + 3 H+ (R00858, EC 1.8.1.2). Catalysed by anaerobic sulfite reductase subunit C: asrC (AB8B28_06315); anaerobic sulfite reductase subunit B: asrB (AB8B28_06320).
* 3'-Phosphoadenylyl sulfate => Adenylyl sulfate. 3'-Phosphoadenylyl sulfate + H2O <=> Adenylyl sulfate + Orthophosphate (R00508, EC 3.1.3.7). Catalysed by bifunctional oligoribonuclease and PAP phosphatase NrnA: AB8B28_01865.
* Sulfite <=> Hydrogen sulfide. Sulfite + 3 NADH + 3 H+ <=> Hydrogen sulfide + 3 NAD+ + 3 H2O (R10146). Catalysed by anaerobic sulfite reductase subunit C: asrC; anaerobic sulfite reductase subunit B: asrB.
* L-Homoserine => O-Succinyl-L-homoserine. Succinyl-CoA + L-Homoserine <=> CoA + O-Succinyl-L-homoserine (R01777, EC 2.3.1.46). Catalysed by homoserine O-succinyltransferase/O-acetyltransferase: metA (AB8B28_05665).

The pathway described above: Sulfur metabolism - Leptotrichia alba
KEGG pathway lala00920
Class: Metabolism > Energy metabolism

## Modules complete in this genome
* Cysteine biosynthesis, serine => cysteine (M00021)
